L-methionine biosynthesis via de novo pathway in Larimichthys crocea

Class: Amino-acid biosynthesis. Proteins placed by automatic annotation (unreviewed entries).

Sub-pathway: L-methionine from L-homocysteine (MetH route)
Step 1 of 1: methionine synthase (EC 2.1.1.13). Genes: D5F01_LYC17928 (A0A6G0HZI4)
  (6S)-5-methyl-5,6,7,8-tetrahydrofolate + L-homocysteine = (6S)-5,6,7,8-tetrahydrofolate + L-methionine [RHEA:11172]

Not placed at a step:
Other members. Genes: D5F01_LYC16794 (A0A6G0I239), D5F01_LYC09261 (A0A6G0IKE7), D5F01_LYC09262 (A0A6G0IKW0), D5F01_LYC09642 (A0A6G0IL89), D5F01_LYC07385 (A0A6G0IT51)
